Organism: Arabis alpina
Source: PlantRegMap (part 2 of 2)
Method: promoter scan with the factor's binding motif, no further support

Genes with the motif in their promoter, continued:
AALP_AA6G236400, AALP_AA6G236900, AALP_AA6G237400, AALP_AA6G239300, AALP_AA6G239600, AALP_AA6G240800, AALP_AA6G241400, AALP_AA6G242500, AALP_AA6G243900, AALP_AA6G244100, AALP_AA6G245100, AALP_AA6G246200, AALP_AA6G247000, AALP_AA6G250200, AALP_AA6G250400, AALP_AA6G250500, AALP_AA6G251500, AALP_AA6G252900, AALP_AA6G255700, AALP_AA6G255900, AALP_AA6G259900, AALP_AA6G261700, AALP_AA6G263000, AALP_AA6G265300, AALP_AA6G265900,
AALP_AA6G269800, AALP_AA6G269900, AALP_AA6G271900, AALP_AA6G273100, AALP_AA6G273300, AALP_AA6G275500, AALP_AA6G277700, AALP_AA6G279100, AALP_AA6G281200, AALP_AA6G281600, AALP_AA6G281800, AALP_AA6G283400, AALP_AA6G286700, AALP_AA6G287800, AALP_AA6G287900, AALP_AA6G293900, AALP_AA6G294500, AALP_AA6G295200, AALP_AA6G295600, AALP_AA6G296300, AALP_AA6G297100, AALP_AA6G297900, AALP_AA6G301000, AALP_AA6G301100, AALP_AA6G301300,
AALP_AA6G304700, AALP_AA6G311900, AALP_AA6G312300, AALP_AA6G312700, AALP_AA6G317600, AALP_AA6G320400, AALP_AA6G321200, AALP_AA6G327200, AALP_AA6G328700, AALP_AA6G331800, AALP_AA6G332400, AALP_AA6G336000, AALP_AA6G338000, AALP_AA6G340700, AALP_AA6G342000, AALP_AA6G342100, AALP_AA6G342300, AALP_AA6G343000, AALP_AA6G345300, AALP_AA6G346300, AALP_AA6G346400, AALP_AA6G346700, AALP_AA6G350900, AALP_AA6G353000, AALP_AA6G354300,
AALP_AA6G354700, AALP_AA6G356100, AALP_AA6G357200, AALP_AA7G000600, AALP_AA7G004500, AALP_AA7G005800, AALP_AA7G009000, AALP_AA7G014000, AALP_AA7G014400, AALP_AA7G018500, AALP_AA7G019000, AALP_AA7G019700, AALP_AA7G023100, AALP_AA7G024300, AALP_AA7G024700, AALP_AA7G024900, AALP_AA7G025100, AALP_AA7G026100, AALP_AA7G030100, AALP_AA7G032700, AALP_AA7G034400, AALP_AA7G034800, AALP_AA7G037200, AALP_AA7G037400, AALP_AA7G038400,
AALP_AA7G040900, AALP_AA7G041000, AALP_AA7G043400, AALP_AA7G045900, AALP_AA7G046200, AALP_AA7G047400, AALP_AA7G047500, AALP_AA7G051800, AALP_AA7G054000, AALP_AA7G054100, AALP_AA7G054500, AALP_AA7G055000, AALP_AA7G055200, AALP_AA7G055600, AALP_AA7G055800, AALP_AA7G056800, AALP_AA7G057600, AALP_AA7G059700, AALP_AA7G060000, AALP_AA7G060400, AALP_AA7G062800, AALP_AA7G063300, AALP_AA7G063800, AALP_AA7G064300, AALP_AA7G065300,
AALP_AA7G066900, AALP_AA7G067000, AALP_AA7G069200, AALP_AA7G069600, AALP_AA7G071700, AALP_AA7G074500, AALP_AA7G075200, AALP_AA7G077800, AALP_AA7G079900, AALP_AA7G081400, AALP_AA7G081900, AALP_AA7G082900, AALP_AA7G083900, AALP_AA7G085400, AALP_AA7G087200, AALP_AA7G087600, AALP_AA7G088300, AALP_AA7G088400, AALP_AA7G088600, AALP_AA7G088700, AALP_AA7G090300, AALP_AA7G090400, AALP_AA7G091400, AALP_AA7G091700, AALP_AA7G092600,
AALP_AA7G095200, AALP_AA7G095900, AALP_AA7G098400, AALP_AA7G100400, AALP_AA7G101800, AALP_AA7G102800, AALP_AA7G103100, AALP_AA7G103500, AALP_AA7G104500, AALP_AA7G105900, AALP_AA7G106100, AALP_AA7G106300, AALP_AA7G108900, AALP_AA7G109700, AALP_AA7G109800, AALP_AA7G110800, AALP_AA7G113900, AALP_AA7G115200, AALP_AA7G115700, AALP_AA7G116700, AALP_AA7G118800, AALP_AA7G118900, AALP_AA7G119400, AALP_AA7G119800, AALP_AA7G119900,
AALP_AA7G124700, AALP_AA7G126300, AALP_AA7G126700, AALP_AA7G126800, AALP_AA7G127600, AALP_AA7G128600, AALP_AA7G128700, AALP_AA7G130200, AALP_AA7G130900, AALP_AA7G131000, AALP_AA7G132500, AALP_AA7G133700, AALP_AA7G135900, AALP_AA7G136700, AALP_AA7G137300, AALP_AA7G137700, AALP_AA7G137800, AALP_AA7G138600, AALP_AA7G139900, AALP_AA7G140500, AALP_AA7G141100, AALP_AA7G141300, AALP_AA7G141900, AALP_AA7G142200, AALP_AA7G142400,
AALP_AA7G143700, AALP_AA7G144400, AALP_AA7G145100, AALP_AA7G145300, AALP_AA7G145700, AALP_AA7G145900, AALP_AA7G146000, AALP_AA7G146600, AALP_AA7G146800, AALP_AA7G146900, AALP_AA7G148800, AALP_AA7G149300, AALP_AA7G152700, AALP_AA7G153100, AALP_AA7G154700, AALP_AA7G157100, AALP_AA7G157900, AALP_AA7G158900, AALP_AA7G160200, AALP_AA7G160500, AALP_AA7G161200, AALP_AA7G161400, AALP_AA7G163000, AALP_AA7G169700, AALP_AA7G169800,
AALP_AA7G172500, AALP_AA7G174400, AALP_AA7G174500, AALP_AA7G174700, AALP_AA7G179900, AALP_AA7G182100, AALP_AA7G182400, AALP_AA7G184700, AALP_AA7G185200, AALP_AA7G189400, AALP_AA7G189900, AALP_AA7G192200, AALP_AA7G193500, AALP_AA7G198100, AALP_AA7G203600, AALP_AA7G203700, AALP_AA7G204100, AALP_AA7G204400, AALP_AA7G205600, AALP_AA7G206700, AALP_AA7G207400, AALP_AA7G208300, AALP_AA7G209100, AALP_AA7G211100, AALP_AA7G212400,
AALP_AA7G213100, AALP_AA7G213200, AALP_AA7G215900, AALP_AA7G216000, AALP_AA7G217100, AALP_AA7G217500, AALP_AA7G220500, AALP_AA7G221600, AALP_AA7G229300, AALP_AA7G234300, AALP_AA7G236900, AALP_AA7G237200, AALP_AA7G237300, AALP_AA7G239800, AALP_AA7G241200, AALP_AA7G242700, AALP_AA7G243100, AALP_AA7G249000, AALP_AA7G249800, AALP_AA7G253100, AALP_AA7G253500, AALP_AA7G255700, AALP_AA7G258900, AALP_AA7G259700, AALP_AA7G260300,
AALP_AA7G260700, AALP_AA7G261700, AALP_AA7G267800, AALP_AA7G268500, AALP_AA7G269800, AALP_AA7G270300, AALP_AA7G272900, AALP_AA7G273900, AALP_AA7G276700, AALP_AA8G004200, AALP_AA8G004400, AALP_AA8G005400, AALP_AA8G007700, AALP_AA8G009000, AALP_AA8G010800, AALP_AA8G011300, AALP_AA8G011600, AALP_AA8G012000, AALP_AA8G013200, AALP_AA8G013900, AALP_AA8G014800, AALP_AA8G015900, AALP_AA8G020200, AALP_AA8G020300, AALP_AA8G020700,
AALP_AA8G020900, AALP_AA8G025500, AALP_AA8G026300, AALP_AA8G027000, AALP_AA8G028100, AALP_AA8G028500, AALP_AA8G030900, AALP_AA8G034900, AALP_AA8G036900, AALP_AA8G037000, AALP_AA8G037900, AALP_AA8G039000, AALP_AA8G041200, AALP_AA8G041700, AALP_AA8G043700, AALP_AA8G046400, AALP_AA8G049300, AALP_AA8G050600, AALP_AA8G050700, AALP_AA8G053700, AALP_AA8G053900, AALP_AA8G055800, AALP_AA8G056600, AALP_AA8G056700, AALP_AA8G061300,
AALP_AA8G061500, AALP_AA8G064600, AALP_AA8G066800, AALP_AA8G066900, AALP_AA8G068900, AALP_AA8G077100, AALP_AA8G077200, AALP_AA8G078100, AALP_AA8G081600, AALP_AA8G082800, AALP_AA8G083600, AALP_AA8G087000, AALP_AA8G088600, AALP_AA8G089900, AALP_AA8G090600, AALP_AA8G090900, AALP_AA8G092400, AALP_AA8G096000, AALP_AA8G099500, AALP_AA8G101700, AALP_AA8G102600, AALP_AA8G105600, AALP_AA8G108600, AALP_AA8G108900, AALP_AA8G109700,
AALP_AA8G109900, AALP_AA8G112400, AALP_AA8G113400, AALP_AA8G116800, AALP_AA8G118200, AALP_AA8G118900, AALP_AA8G119000, AALP_AA8G119400, AALP_AA8G120400, AALP_AA8G121300, AALP_AA8G121700, AALP_AA8G121800, AALP_AA8G122700, AALP_AA8G122800, AALP_AA8G123500, AALP_AA8G123700, AALP_AA8G123900, AALP_AA8G124900, AALP_AA8G125600, AALP_AA8G127000, AALP_AA8G127600, AALP_AA8G130000, AALP_AA8G131100, AALP_AA8G131900, AALP_AA8G132000,
AALP_AA8G132300, AALP_AA8G132600, AALP_AA8G137400, AALP_AA8G137900, AALP_AA8G139200, AALP_AA8G143600, AALP_AA8G144200, AALP_AA8G144400, AALP_AA8G146300, AALP_AA8G150600, AALP_AA8G152900, AALP_AA8G156000, AALP_AA8G156200, AALP_AA8G159300, AALP_AA8G162700, AALP_AA8G163800, AALP_AA8G165400, AALP_AA8G168100, AALP_AA8G169000, AALP_AA8G171300, AALP_AA8G172200, AALP_AA8G175400, AALP_AA8G175900, AALP_AA8G176000, AALP_AA8G179400,
AALP_AA8G180900, AALP_AA8G181100, AALP_AA8G181500, AALP_AA8G184300, AALP_AA8G185100, AALP_AA8G186900, AALP_AA8G187500, AALP_AA8G188800, AALP_AA8G189800, AALP_AA8G191400, AALP_AA8G191600, AALP_AA8G192100, AALP_AA8G193100, AALP_AA8G194200, AALP_AA8G194300, AALP_AA8G197000, AALP_AA8G197600, AALP_AA8G197900, AALP_AA8G198000, AALP_AA8G198800, AALP_AA8G200100, AALP_AA8G200900, AALP_AA8G201800, AALP_AA8G204200, AALP_AA8G204600,
AALP_AA8G205400, AALP_AA8G205700, AALP_AA8G209000, AALP_AA8G209100, AALP_AA8G209800, AALP_AA8G210300, AALP_AA8G211500, AALP_AA8G212600, AALP_AA8G213300, AALP_AA8G216800, AALP_AA8G217600, AALP_AA8G220100, AALP_AA8G224900, AALP_AA8G225400, AALP_AA8G233800, AALP_AA8G234900, AALP_AA8G236400, AALP_AA8G238600, AALP_AA8G240800, AALP_AA8G240900, AALP_AA8G245600, AALP_AA8G246000, AALP_AA8G247100, AALP_AA8G247800, AALP_AA8G247900,
AALP_AA8G249200, AALP_AA8G249800, AALP_AA8G250000, AALP_AA8G251700, AALP_AA8G251800, AALP_AA8G252000, AALP_AA8G252100, AALP_AA8G252600, AALP_AA8G254200, AALP_AA8G254400, AALP_AA8G256300, AALP_AA8G256700, AALP_AA8G256800, AALP_AA8G258300, AALP_AA8G258800, AALP_AA8G259600, AALP_AA8G260400, AALP_AA8G263300, AALP_AA8G263400, AALP_AA8G265600, AALP_AA8G265700, AALP_AA8G268500, AALP_AA8G269500, AALP_AA8G270100, AALP_AA8G270200,
AALP_AA8G270800, AALP_AA8G271900, AALP_AA8G272500, AALP_AA8G273200, AALP_AA8G273600, AALP_AA8G286200, AALP_AA8G286300, AALP_AA8G287700, AALP_AA8G289800, AALP_AA8G291600, AALP_AA8G292600, AALP_AA8G292900, AALP_AA8G296700, AALP_AA8G297600, AALP_AA8G297800, AALP_AA8G300500, AALP_AA8G302800, AALP_AA8G303800, AALP_AA8G304900, AALP_AA8G305400, AALP_AA8G306300, AALP_AA8G306500, AALP_AA8G311000, AALP_AA8G315500, AALP_AA8G315600,
AALP_AA8G316400, AALP_AA8G317800, AALP_AA8G319600, AALP_AA8G321100, AALP_AA8G322800, AALP_AA8G323500, AALP_AA8G323900, AALP_AA8G326100, AALP_AA8G327600, AALP_AA8G328600, AALP_AA8G329800, AALP_AA8G332400, AALP_AA8G332500, AALP_AA8G336500, AALP_AA8G339500, AALP_AA8G339600, AALP_AA8G341700, AALP_AA8G343600, AALP_AA8G346600, AALP_AA8G347600, AALP_AA8G347900, AALP_AA8G349600, AALP_AA8G351900, AALP_AA8G353200, AALP_AA8G355100,
AALP_AA8G356100, AALP_AA8G357700, AALP_AA8G360000, AALP_AA8G362300, AALP_AA8G364000, AALP_AA8G364200, AALP_AA8G364300, AALP_AA8G365400, AALP_AA8G370000, AALP_AA8G370200, AALP_AA8G374500, AALP_AA8G377800, AALP_AA8G379300, AALP_AA8G381600, AALP_AA8G382100, AALP_AA8G383700, AALP_AA8G385100, AALP_AA8G391000, AALP_AA8G392900, AALP_AA8G398000, AALP_AA8G398100, AALP_AA8G398700, AALP_AA8G398900, AALP_AA8G399500, AALP_AA8G401700,
AALP_AA8G404700, AALP_AA8G405300, AALP_AA8G406300, AALP_AA8G407200, AALP_AA8G407400, AALP_AA8G407600, AALP_AA8G409700, AALP_AA8G411400, AALP_AA8G411500, AALP_AA8G412200, AALP_AA8G412700, AALP_AA8G412800, AALP_AA8G413100, AALP_AA8G414800, AALP_AA8G415200, AALP_AA8G417300, AALP_AA8G417600, AALP_AA8G420000, AALP_AA8G421300, AALP_AA8G424000, AALP_AA8G427600, AALP_AA8G429000, AALP_AA8G429300, AALP_AA8G429400, AALP_AA8G430600,
AALP_AA8G431500, AALP_AA8G432300, AALP_AA8G437300, AALP_AA8G437400, AALP_AA8G437500, AALP_AA8G437700, AALP_AA8G439200, AALP_AA8G442400, AALP_AA8G444500, AALP_AA8G444600, AALP_AA8G447500, AALP_AA8G447800, AALP_AA8G447900, AALP_AA8G448000, AALP_AA8G449100, AALP_AA8G450900, AALP_AA8G451600, AALP_AA8G454400, AALP_AA8G454800, AALP_AA8G456200, AALP_AA8G458900, AALP_AA8G469400, AALP_AA8G471600, AALP_AA8G472600, AALP_AA8G473000,
AALP_AA8G474100, AALP_AA8G475600, AALP_AA8G477100, AALP_AA8G478200, AALP_AA8G478300, AALP_AA8G478400, AALP_AA8G482800, AALP_AA8G488800, AALP_AA8G488900, AALP_AA8G489100, AALP_AA8G491200, AALP_AA8G492300, AALP_AA8G492600, AALP_AA8G492700, AALP_AA8G494100, AALP_AA8G494200, AALP_AA8G494700, AALP_AA8G495300, AALP_AA8G496400, AALP_AA8G496700, AALP_AA8G497700, AALP_AA8G502700, AALP_AA8G503600, AALP_AA8G505600, AALP_AA8G507300,
AALP_AA8G507700, AALP_AA8G511200, AALP_AA8G512600, AALP_AA8G514500, AALP_AA8G514900, AALP_AA8G515000, AALP_AA8G517300, AALP_AAs39015U000100, AALP_AAs39140U000200, AALP_AAs39232U000100, AALP_AAs39239U000100, AALP_AAs39445U000100, AALP_AAs39757U000300, AALP_AAs39759U000100, AALP_AAs40007U000200, AALP_AAs40050U000100, AALP_AAs40085U000100, AALP_AAs40205U000100, AALP_AAs40312U000100, AALP_AAs40485U000100, AALP_AAs40498U000900, AALP_AAs40503U000600, AALP_AAs40579U000100, AALP_AAs41097U000200, AALP_AAs41097U000300,
AALP_AAs41097U000400, AALP_AAs41155U000100, AALP_AAs41246U000600, AALP_AAs41333U000100, AALP_AAs41366U000100, AALP_AAs41372U000100, AALP_AAs41372U000200, AALP_AAs41566U000500, AALP_AAs41740U000200, AALP_AAs41751U000100, AALP_AAs41881U000200, AALP_AAs41929U000100, AALP_AAs42001U000100, AALP_AAs42214U000100, AALP_AAs42226U000300, AALP_AAs42393U000100, AALP_AAs42393U000500, AALP_AAs42412U000100, AALP_AAs42616U000100, AALP_AAs42697U000200, AALP_AAs42716U000100, AALP_AAs42719U000100, AALP_AAs42924U000100, AALP_AAs43006U000100, AALP_AAs43190U000100,
AALP_AAs43195U000100, AALP_AAs43280U000400, AALP_AAs43319U000100, AALP_AAs43420U000100, AALP_AAs43442U000100, AALP_AAs43552U000100, AALP_AAs43706U000100, AALP_AAs43732U000100, AALP_AAs44256U000500, AALP_AAs44396U000100, AALP_AAs44455U000100, AALP_AAs44563U000200, AALP_AAs44707U000100, AALP_AAs44858U000300, AALP_AAs44880U000200, AALP_AAs44920U000400, AALP_AAs44930U000100, AALP_AAs45023U000100, AALP_AAs45023U000300, AALP_AAs45037U000200, AALP_AAs45058U000100, AALP_AAs45078U000400, AALP_AAs45157U000100, AALP_AAs45238U000100, AALP_AAs45473U000100,
AALP_AAs45790U000200, AALP_AAs45876U000100, AALP_AAs46147U000100, AALP_AAs46147U000300, AALP_AAs46367U000400, AALP_AAs46448U000100, AALP_AAs46461U000100, AALP_AAs46487U000100, AALP_AAs46545U000100, AALP_AAs46587U000100, AALP_AAs46597U000100, AALP_AAs46650U000100, AALP_AAs46931U000100, AALP_AAs46979U000100, AALP_AAs47043U000200, AALP_AAs47232U000100, AALP_AAs47265U000200, AALP_AAs47429U000100, AALP_AAs47492U000400, AALP_AAs47561U000700, AALP_AAs47928U000100, AALP_AAs48179U000300, AALP_AAs48274U000100, AALP_AAs48373U000100, AALP_AAs48427U000100,
AALP_AAs48490U000100, AALP_AAs48506U000100, AALP_AAs48668U000200, AALP_AAs48786U000100, AALP_AAs48833U000100, AALP_AAs48833U000200, AALP_AAs48852U000100, AALP_AAs48952U000100, AALP_AAs49017U000100, AALP_AAs49046U000100, AALP_AAs49101U000200, AALP_AAs49137U000100, AALP_AAs49362U000300, AALP_AAs49446U000100, AALP_AAs49591U000300, AALP_AAs49767U000200, AALP_AAs49875U000100, AALP_AAs50029U000100, AALP_AAs50197U000100, AALP_AAs50221U000100, AALP_AAs50312U000200, AALP_AAs50394U000100, AALP_AAs50430U000100, AALP_AAs50494U000100, AALP_AAs50640U000100,
AALP_AAs50665U000700, AALP_AAs50696U000100, AALP_AAs50735U001000, AALP_AAs50770U000100, AALP_AAs50802U000100, AALP_AAs50850U000100, AALP_AAs50850U000300, AALP_AAs50902U000400, AALP_AAs51165U000100, AALP_AAs51321U001000, AALP_AAs51340U000100, AALP_AAs51344U000100, AALP_AAs51353U000400, AALP_AAs51395U000100, AALP_AAs51418U000400, AALP_AAs51708U000100, AALP_AAs51730U000100, AALP_AAs51909U000100, AALP_AAs51909U000400, AALP_AAs52006U000100, AALP_AAs52006U000300, AALP_AAs52045U000100, AALP_AAs52131U000100, AALP_AAs52433U000100, AALP_AAs52579U000100,
AALP_AAs52616U000100, AALP_AAs52695U000100, AALP_AAs52786U000400, AALP_AAs52811U000200, AALP_AAs52865U000100, AALP_AAs52881U000100, AALP_AAs52928U000500, AALP_AAs53273U000100, AALP_AAs53505U000200, AALP_AAs53541U000100, AALP_AAs53550U000100, AALP_AAs53725U000100, AALP_AAs53955U000100, AALP_AAs54280U000100, AALP_AAs54352U000100, AALP_AAs54367U000200, AALP_AAs54367U000300, AALP_AAs54367U000800, AALP_AAs54397U000100, AALP_AAs54397U000300, AALP_AAs54580U000100, AALP_AAs54771U000100, AALP_AAs54867U000100, AALP_AAs54961U000100, AALP_AAs55131U000100,
AALP_AAs55292U000100, AALP_AAs55428U000200, AALP_AAs55437U000100, AALP_AAs55447U000100, AALP_AAs55477U000100, AALP_AAs55507U000100, AALP_AAs55560U001200, AALP_AAs55560U001300, AALP_AAs55578U000200, AALP_AAs55656U000200, AALP_AAs55710U000100, AALP_AAs55885U000100, AALP_AAs55890U000100, AALP_AAs56077U000100, AALP_AAs56191U000100, AALP_AAs56218U000100, AALP_AAs56274U000100, AALP_AAs56382U000100, AALP_AAs56705U000100, AALP_AAs56774U000100, AALP_AAs56774U000300, AALP_AAs56901U000100, AALP_AAs57344U000100, AALP_AAs57345U000100, AALP_AAs57377U000100,
AALP_AAs57408U000300, AALP_AAs57538U000100, AALP_AAs57561U000100, AALP_AAs57917U000100, AALP_AAs58031U000100, AALP_AAs58144U000100, AALP_AAs58154U000100, AALP_AAs58182U000100, AALP_AAs58232U000100, AALP_AAs58272U000100, AALP_AAs58518U000100, AALP_AAs58584U000100, AALP_AAs58598U000100, AALP_AAs58632U000100, AALP_AAs58765U000400, AALP_AAs58846U000100, AALP_AAs58988U000100, AALP_AAs58998U000100, AALP_AAs59033U000100, AALP_AAs59053U000100, AALP_AAs59235U000200, AALP_AAs59258U000100, AALP_AAs59333U000200, AALP_AAs59482U000300, AALP_AAs59809U000100,
AALP_AAs59823U000100, AALP_AAs59991U000100, AALP_AAs60034U000100, AALP_AAs60093U000200, AALP_AAs60104U000200, AALP_AAs60104U000400, AALP_AAs60350U000100, AALP_AAs60498U000100, AALP_AAs60522U000100, AALP_AAs60715U000600, AALP_AAs60950U000100, AALP_AAs60954U000100, AALP_AAs61025U000200, AALP_AAs61185U000200, AALP_AAs61216U000100, AALP_AAs61355U000100, AALP_AAs61387U000100, AALP_AAs61463U000100, AALP_AAs61600U000100, AALP_AAs61696U000100, AALP_AAs61703U000100, AALP_AAs61805U000100, AALP_AAs61876U000100, AALP_AAs62014U000100, AALP_AAs62041U000300,
AALP_AAs62112U000200, AALP_AAs62367U000300, AALP_AAs62422U000100, AALP_AAs62447U000100, AALP_AAs62636U000100, AALP_AAs62920U000300, AALP_AAs62920U000700, AALP_AAs62920U000800, AALP_AAs62920U001000, AALP_AAs62920U001200, AALP_AAs63008U000100, AALP_AAs63055U000100, AALP_AAs63068U000100, AALP_AAs63144U000100, AALP_AAs63180U000300, AALP_AAs63180U000400, AALP_AAs63292U000100, AALP_AAs63328U000100, AALP_AAs63378U000100, AALP_AAs63547U000200, AALP_AAs63758U000300, AALP_AAs63807U000100, AALP_AAs63887U000200, AALP_AAs64007U000500, AALP_AAs64007U000700,
AALP_AAs64068U000200, AALP_AAs64084U000100, AALP_AAs64104U000600, AALP_AAs64380U000200, AALP_AAs64694U000100, AALP_AAs64694U000400, AALP_AAs64964U000100, AALP_AAs64980U000100, AALP_AAs65095U000100, AALP_AAs65095U000200, AALP_AAs65178U000300, AALP_AAs65178U000700, AALP_AAs65369U000100, AALP_AAs65400U000400, AALP_AAs65441U000200, AALP_AAs65556U000100, AALP_AAs65730U000100, AALP_AAs65862U000100, AALP_AAs66082U000200, AALP_AAs66306U000100, AALP_AAs66355U000100, AALP_AAs66509U000200, AALP_AAs66639U000200, AALP_AAs66670U000100, AALP_AAs66709U000100,
AALP_AAs66813U000100, AALP_AAs66918U001100, AALP_AAs67006U000100, AALP_AAs67164U000100, AALP_AAs67339U000100, AALP_AAs67435U000400, AALP_AAs67613U000100, AALP_AAs67745U000300, AALP_AAs67825U000100, AALP_AAs67875U000300, AALP_AAs67875U000400, AALP_AAs67976U000100, AALP_AAs67984U000100, AALP_AAs68101U000100, AALP_AAs68252U000100, AALP_AAs68418U000100, AALP_AAs68437U000200, AALP_AAs68437U000400, AALP_AAs68593U000100, AALP_AAs68615U000100, AALP_AAs68684U000100, AALP_AAs68695U000300, AALP_AAs68711U000100, AALP_AAs68732U000100, AALP_AAs68745U000300,
AALP_AAs68913U000100, AALP_AAs68934U000500, AALP_AAs69010U000100, AALP_AAs69127U000100, AALP_AAs69211U000100, AALP_AAs69251U000100, AALP_AAs69278U000100, AALP_AAs69293U000100, AALP_AAs69390U000500, AALP_AAs69811U000200, AALP_AAs69829U000200, AALP_AAs69884U000100, AALP_AAs70172U000100, AALP_AAs70419U000100, AALP_AAs70435U000200, AALP_AAs70527U000200, AALP_AAs70621U000100, AALP_AAs70636U000500, AALP_AAs70636U000700, AALP_AAs70666U000100, AALP_AAs70678U000100, AALP_AAs70859U000300, AALP_AAs70921U000200, AALP_AAs70944U000100, AALP_AAs71035U000100,
AALP_AAs71109U000200, AALP_AAs71156U000100, AALP_AAs71291U000100, AALP_AAs71350U000100, AALP_AAs71504U000100, AALP_AAs71535U000100, AALP_AAs71535U000500, AALP_AAs71648U000100, AALP_AAs72293U000200, AALP_AAs72314U000200, AALP_AAs72564U000100, AALP_AAs72651U000100, AALP_AAs72757U000200, AALP_AAs72781U000100, AALP_AAs73006U000300, AALP_AAs73128U000100, AALP_AAs73133U000100, AALP_AAs73144U000100, AALP_AAs73148U000100, AALP_AAs73216U000300, AALP_AAs73301U000100, AALP_AAs73320U000100, AALP_AAs73343U000100, AALP_AAs73359U000200, AALP_AAs73571U000100,
AALP_AAs73675U000300, AALP_AAs73724U000100, AALP_AAs73797U000100, AALP_AAs73869U000100, AALP_AAs74222U000100, AALP_AAs74350U000100, AALP_AAs74477U000200, AALP_AAs74635U000300, AALP_AAs74689U000100, AALP_AAs74876U000100, AALP_AAs74929U000100, AALP_AAs75054U000200, MED11, NCS6, PFK, SPL12

Regulon: AALP_AA4G189100 targets
